Organism: Lathyrus sativus

Inferred computationally, by protein orthology, from the curated rice pathway; names of forms and residue numbers follow that pathway's proteins.

Steps (the source gives no order):

Reaction 1: isopentenyladenosine-5'-monophosphate+H2O->isopentenyladenine+D-ribose-5-phosphate
isopentenyladenosine-5'-monophosphate + H2O → isopentenyladenine + R5P
Compartment: cytosol
Catalyst: gene-LATHSAT_LOCUS9559
Where:
  isopentenyladenosine-5'-monophosphate = N(6)-(dimethylallyl)adenosine 5'-monophosphate
  isopentenyladenine = N(6)-dimethylallyladenine
  R5P = D-ribofuranose 5-phosphate(2-)

Reaction 2: trans-zeatin riboside monophosphate->trans-zeatin+D-ribose-5-phosphate
trans-zeatin riboside monophosphate → trans-zeatin + R5P
Compartment: cytosol
Catalyst: gene-LATHSAT_LOCUS9559
Where:
  trans-zeatin riboside monophosphate = 9-ribosyl-trans-zeatin 5'-monophosphate

Participating genes (1): gene-LATHSAT_LOCUS9559

Pathway: Trans-zeatin biosynthesis
Plant Reactome R-LST-1119413; GO: trans-zeatin biosynthetic process (GO:0033466)

Parent pathway: Hormone signaling, transport, and metabolism; Regulation of leaf development